Fatty acid beta-oxidation in Neolewinella xylanilytica

Class: Lipid metabolism. Proteins placed by automatic annotation (unreviewed entries).

Member: 3-hydroxyacyl-CoA dehydrogenase (EC 1.1.1.35). Genes: CLV84_2744 (A0A2S6I3T6), CLV84_2989 (A0A2S6I4I9)
  a (3S)-3-hydroxyacyl-CoA + NAD(+) = a 3-oxoacyl-CoA + NADH + H(+) [RHEA:22432]
Other members. Genes: CLV84_4202 (A0A2S6I048)
